MapMan bin: RNA processing > RNA modification > mRNA methylation
Species: Petunia axillaris
Database: MapMan bin assignment (PLAZA 5.0)
Identifier: 16.5.8
Parent bin: RNA processing > RNA modification
Child terms with annotated genes: RNA processing > RNA modification > mRNA methylation > adenosine N6-methylation (6); RNA processing > RNA modification > mRNA methylation > N6-methyladenosine methylation reading (7); RNA processing > RNA modification > mRNA methylation > N6-methyladenosine demethylation (4); RNA processing > RNA modification > mRNA methylation > N6-methylated AMP degradation (1)

RNA processing > RNA modification > mRNA methylation > adenosine N6-methylation (6):
Peaxi162Scf00171g00133, Peaxi162Scf00089g01529, Peaxi162Scf00039g00141, Peaxi162Scf00141g00133, Peaxi162Scf00858g00214, Peaxi162Scf00161g00018

RNA processing > RNA modification > mRNA methylation > N6-methyladenosine methylation reading (7):
Peaxi162Scf00011g01221, Peaxi162Scf00076g01054, Peaxi162Scf00126g01316, Peaxi162Scf00200g00072, Peaxi162Scf00200g00710, Peaxi162Scf00322g01111, Peaxi162Scf01194g00132

RNA processing > RNA modification > mRNA methylation > N6-methyladenosine demethylation (4):
Peaxi162Scf00083g00623, Peaxi162Scf00783g00338, Peaxi162Scf00011g00427, Peaxi162Scf00941g00312

RNA processing > RNA modification > mRNA methylation > N6-methylated AMP degradation (1):
Peaxi162Scf00203g01110
